Pathway: Tryptophan metabolism - Desulfoferula mesophila
KEGG pathway dmp00380
Organism: Desulfoferula mesophila (Prokaryotes > Bacteria > Thermodesulfobacteriota > Desulfoferula)
Derived from the reference map by orthology, which does not show that the pathway is active here.
Class: Metabolism > Amino acid metabolism

Reactions:
* 3-Hydroxyanthranilate => Cinnavalininate. 2 3-Hydroxyanthranilate + 4 Oxygen <=> Cinnavalininate + 2 Superoxide + 2 Hydrogen peroxide + 2 H+ (R02670, EC 1.11.1.21, 1.11.1.6). Catalysed by catalase: katA (FAK_38220); catalase-peroxidase: katG (FAK_30990).
* 2-Oxoadipate => Glutaryl-CoA. 2-Oxoadipate + CoA + NAD+ <=> Glutaryl-CoA + CO2 + NADH + H+ (R01933, EC 1.2.1.-). Catalysed by dihydrolipoyl dehydrogenase: acoL (FAK_08370), FAK_17430, FAK_25900.
* Acetoacetyl-CoA => Acetyl-CoA. 2 Acetyl-CoA <=> CoA + Acetoacetyl-CoA (R00238, EC 2.3.1.9). Catalysed by acetyl-CoA C-acetyltransferase: FAK_00900, FAK_08280, FAK_16850, FAK_17880, FAK_18140, FAK_18710, FAK_23150, thl (FAK_25380), atoB (FAK_25390), FAK_26810, FAK_28850, FAK_38270, FAK_40310, FAK_40440.
